Pathway: Degradation of flavonoids - Paracoccus aminovorans
KEGG pathway pamn00946
Organism: Paracoccus aminovorans (Prokaryotes > Bacteria > Alphaproteobacteria > Paracoccus)
The steps and any description are KEGG's general ones. This genome's genes are matched to them by orthology.
Class: Metabolism > Biosynthesis of other secondary metabolites

[Reactions]
Daidzin => Daidzein. Daidzin + H2O <=> Daidzein + beta-D-Glucose (R13051, EC 3.2.1.21). Catalysed by beta-glucosidase: pAMV3p0491.
Genistin => Genistein. Genistin + H2O <=> Genistein + beta-D-Glucose (R13052, EC 3.2.1.21). Catalysed by beta-glucosidase: pAMV3p0491.
Isoquercitrin => Quercetin. Isoquercitrin + H2O <=> Quercetin + beta-D-Glucose (R13065, EC 3.2.1.21). Catalysed by beta-glucosidase: pAMV3p0491.
Naringenin 7-O-beta-D-glucoside => Naringenin. Naringenin 7-O-beta-D-glucoside + H2O <=> Naringenin + beta-D-Glucose (R13081, EC 3.2.1.21). Catalysed by beta-glucosidase: pAMV3p0491.
